Lipid A biosynthesis in Colwellia psychrerythraea 34H BAA-681

Genome GCF_000012325.1 (Gammaproteobacteria); 9 of 9 orthologous groups present.

- LpxA, Acyl-[acyl carrier protein]--UDP-N-acetylglucosamine O-acyltransferase (COG1043; EC 2.3.1.129): CPS_RS06965 (WP_011042401.1, 256 aa)
  a (3R)-hydroxyacyl-[ACP] + UDP-N-acetyl-alpha-D-glucosamine = a UDP-3-O-[(3R)-3-hydroxyacyl]-N-acetyl-alpha-D-glucosamine + holo-[ACP]
- LpxC, UDP-3-O-acyl-N-acetylglucosamine deacetylase (COG0774; EC 3.5.1.108): CPS_RS19985 (WP_011045186.1, 305 aa)
  a UDP-3-O-[(3R)-3-hydroxyacyl]-N-acetyl-alpha-D-glucosamine + H2O = a UDP-3-O-[(3R)-3-hydroxyacyl]-alpha-D-glucosamine + acetate
- LpxD, UDP-3-O-[3-hydroxymyristoyl] glucosamine N-acyltransferase (COG1044; EC 2.3.1.191): CPS_RS06955 (WP_187148307.1, 351 aa)
  a UDP-3-O-[(3R)-3-hydroxyacyl]-alpha-D-glucosamine + a (3R)-hydroxyacyl-[ACP] = a UDP-2-N,3-O-bis[(3R)-3-hydroxyacyl]-alpha-D-glucosamine + holo-[ACP] + H(+)
- LpxB, Lipid A disaccharide synthetase (COG0763; EC 2.4.1.182): CPS_RS06970 (WP_011042404.1, 393 aa)
  a lipid X + a UDP-2-N,3-O-bis[(3R)-3-hydroxyacyl]-alpha-D-glucosamine = a lipid A disaccharide + UDP + H(+)
- LpxK, Tetraacyldisaccharide-1-P 4'-kinase (Lipid A 4'-kinase) (COG1663; EC 2.7.1.130): CPS_RS09445 (WP_011042946.1, 343 aa)
  a lipid A disaccharide + ATP = a lipid IVA + ADP + H(+)
- KdsA, 3-deoxy-D-manno-octulosonic acid (KDO) 8-phosphate synthase (COG2877; EC 2.5.1.55): CPS_RS15835 (WP_187148277.1, 281 aa)
  D-arabinose 5-phosphate + phosphoenolpyruvate + H2O = 3-deoxy-alpha-D-manno-2-octulosonate-8-phosphate + phosphate
- KdsB, CMP-2-keto-3-deoxyoctulosonic acid synthetase (COG1212; EC 2.7.7.38): CPS_RS09455 (WP_011042948.1, 280 aa)
  3-deoxy-alpha-D-manno-oct-2-ulosonate + CTP = CMP-3-deoxy-beta-D-manno-octulosonate + diphosphate
- KdtA, 3-deoxy-D-manno-octulosonic-acid transferase (COG1519; EC 2.4.99.12;EC 2.4.99.13): CPS_RS00530 (WP_011040993.1, 451 aa)
  a lipid IVA + CMP-3-deoxy-beta-D-manno-octulosonate = an alpha-Kdo-(2->6)-lipid IVA + CMP + H(+); an alpha-Kdo-(2->6)-lipid IVA + CMP-3-deoxy-beta-D-manno-octulosonate = an alpha-Kdo-(2->4)-alpha-Kdo-(2->6)-lipid IVA + CMP + H(+)
- LpxP, Palmitoleoyl-ACP: Kdo2-lipid-IV acyltransferase (COG1560; EC 2.3.1.242): CPS_RS12360 (WP_049757869.1, 306 aa), CPS_RS18730 (WP_011044915.1, 312 aa)
  (9Z)-hexadecenoyl-[ACP] + alpha-Kdo-(2->4)-alpha-Kdo-(2->6)-lipid IVA (E. coli) = (9Z)-hexadecenoyl-(Kdo)2-lipid IVA (E. coli) + holo-[ACP]
